# Pentose phosphate pathway - Corynebacterium coyleae
KEGG pathway ccoy00030
Organism: Corynebacterium coyleae (Prokaryotes > Bacteria > Actinomycetota > Corynebacterium)
Genes are placed on KEGG's reference pathway by orthology. The organism may not use every step.
Class: Metabolism > Carbohydrate metabolism

Pentose phosphate pathway (Pentose phosphate cycle) (module M00004, complete in this genome)
(1) beta-D-Glucose 6-phosphate => D-Glucono-1,5-lactone 6-phosphate. beta-D-Glucose 6-phosphate + NADP+ <=> D-Glucono-1,5-lactone 6-phosphate + NADPH + H+ (R02736, EC 1.1.1.363, 1.1.1.49). Catalysed by glucose-6-phosphate 1-dehydrogenase: zwf (CCOY_06735). Alternatively: beta-D-Glucose 6-phosphate + NAD+ <=> D-Glucono-1,5-lactone 6-phosphate + NADH + H+ (R10907, EC 1.1.1.363). Catalysed by glucose-6-phosphate 1-dehydrogenase: zwf.
(2) D-Glucono-1,5-lactone 6-phosphate => 6-Phospho-D-gluconate. D-Glucono-1,5-lactone 6-phosphate + H2O <=> 6-Phospho-D-gluconate (R02035, EC 3.1.1.31). Catalysed by 6-phosphogluconolactonase: pgl (CCOY_06745).
(3) 6-Phospho-D-gluconate => D-Ribulose 5-phosphate. 6-Phospho-D-gluconate + NADP+ <=> D-Ribulose 5-phosphate + CO2 + NADPH + H+ (R01528, EC 1.1.1.44). Catalysed by 6-phosphogluconate dehydrogenase: gndA (CCOY_06285). Alternatively: 6-Phospho-D-gluconate + NAD+ <=> D-Ribulose 5-phosphate + CO2 + NADH + H+ (R10221, EC 1.1.1.343). Catalysed by 6-phosphogluconate dehydrogenase: gndA.
(4) D-Ribulose 5-phosphate <=> D-Xylulose 5-phosphate (R01529, EC 5.1.3.1). Catalysed by ribulose-phosphate 3-epimerase: rpe (CCOY_06815).
(5) From the product of step 3: D-Ribulose 5-phosphate <=> D-Ribose 5-phosphate. D-Ribose 5-phosphate <=> D-Ribulose 5-phosphate (R01056, EC 5.3.1.6). Catalysed by ribose 5-phosphate isomerase B: rpiB (CCOY_09455).
(6) D-Ribose 5-phosphate + D-Xylulose 5-phosphate <=> Sedoheptulose 7-phosphate + D-Glyceraldehyde 3-phosphate. Sedoheptulose 7-phosphate + D-Glyceraldehyde 3-phosphate <=> D-Ribose 5-phosphate + D-Xylulose 5-phosphate (R01641, EC 2.2.1.1). Catalysed by transketolase: tkt (CCOY_06725).
(7) Sedoheptulose 7-phosphate + D-Glyceraldehyde 3-phosphate <=> D-Erythrose 4-phosphate + D-Fructose 6-phosphate (R08575, EC 2.2.1.2). Catalysed by transaldolase: tal (CCOY_06730).
(8) D-Erythrose 4-phosphate + D-Xylulose 5-phosphate <=> D-Fructose 6-phosphate + D-Glyceraldehyde 3-phosphate. D-Fructose 6-phosphate + D-Glyceraldehyde 3-phosphate <=> D-Erythrose 4-phosphate + D-Xylulose 5-phosphate (R01067, EC 2.2.1.1). Catalysed by transketolase: tkt.
(9) D-Fructose 6-phosphate <=> alpha-D-Glucose 6-phosphate. alpha-D-Glucose 6-phosphate <=> D-Fructose 6-phosphate (R13199, EC 5.3.1.9). Catalysed by glucose-6-phosphate isomerase: pgi (CCOY_03950).
(10) alpha-D-Glucose 6-phosphate <=> beta-D-Glucose 6-phosphate (R02739, EC 5.3.1.9). Catalysed by glucose-6-phosphate isomerase: pgi.

Formaldehyde assimilation, ribulose monophosphate pathway (module M00345, partly present)
(1) D-Ribulose 5-phosphate + Formaldehyde <=> D-arabino-Hex-3-ulose 6-phosphate. Reaction R05338. No gene is listed for this step.
(2) D-arabino-Hex-3-ulose 6-phosphate <=> D-Fructose 6-phosphate. Reaction R05339. No gene is listed for this step.
(3) D-Fructose 6-phosphate => D-Fructose 1,6-bisphosphate. ATP + D-Fructose 6-phosphate <=> ADP + D-Fructose 1,6-bisphosphate (R00756, EC 2.7.1.11). Catalysed by ATP-dependent phosphofructokinase / diphosphate-dependent phosphofructokinase: pfkA (CCOY_05615).
(4) D-Fructose 1,6-bisphosphate <=> D-Glyceraldehyde 3-phosphate. D-Fructose 1,6-bisphosphate <=> Glycerone phosphate + D-Glyceraldehyde 3-phosphate (R01068, EC 4.1.2.13). Catalysed by fructose-bisphosphate aldolase, class II: fba (CCOY_10690).

Further reactions
- D-Ribose 5-phosphate <=> 5-Phospho-alpha-D-ribose 1-diphosphate. ATP + D-Ribose 5-phosphate <=> AMP + 5-Phospho-alpha-D-ribose 1-diphosphate (R01049, EC 2.7.6.1). Catalysed by ribose-phosphate pyrophosphokinase: prs (CCOY_04425).
- D-Fructose 6-phosphate <=> D-Fructose 1,6-bisphosphate. Diphosphate + D-Fructose 6-phosphate <=> Orthophosphate + D-Fructose 1,6-bisphosphate (R00764, EC 2.7.1.90). Catalysed by ATP-dependent phosphofructokinase / diphosphate-dependent phosphofructokinase: pfkA.
- D-Fructose 1,6-bisphosphate => D-Fructose 6-phosphate. D-Fructose 1,6-bisphosphate + H2O <=> D-Fructose 6-phosphate + Orthophosphate (R00762, EC 3.1.3.11). Catalysed by fructose-1,6-bisphosphatase II: glpX (CCOY_04585).
- alpha-D-Glucose 6-phosphate <=> beta-D-Fructose 6-phosphate (R02740, EC 5.3.1.9). Catalysed by glucose-6-phosphate isomerase: pgi.
- D-Ribose <=> D-Ribose 5-phosphate. ATP + D-Ribose <=> ADP + D-Ribose 5-phosphate (R01051, EC 2.7.1.15). Catalysed by ribokinase: rbsK (CCOY_09190).
- alpha-D-Ribose 1-phosphate <=> D-Ribose 5-phosphate (R01057, EC 5.4.2.2). Catalysed by phosphoglucomutase: pgm (CCOY_09825).
- Deoxyribose <=> 2-Deoxy-D-ribose 5-phosphate. 2-Deoxy-D-ribose 5-phosphate + ADP <=> Deoxyribose + ATP (R02750, EC 2.7.1.15). Catalysed by ribokinase: rbsK.

Modules complete in this genome
- Pentose phosphate pathway (Pentose phosphate cycle) (M00004)
- PRPP biosynthesis, ribose-5P => PRPP (M00005)
- Pentose phosphate pathway, oxidative phase, glucose-6P => ribulose-5P (M00006)
- Pentose phosphate pathway, non-oxidative phase, fructose-6P => ribose-5P (M00007)
